MapMan bin: Cell wall organisation > cutin and suberin > cuticular lipid formation > alkane-forming pathway > CER1-CER3 alkane-forming complex
Species: Lolium perenne
Database: MapMan bin assignment (PLAZA 5.0)
Identifier: 21.9.1.7.1
Parent bin: Cell wall organisation > cutin and suberin > cuticular lipid formation > alkane-forming pathway
Child terms with annotated genes: Cell wall organisation > cutin and suberin > cuticular lipid formation > alkane-forming pathway > CER1-CER3 alkane-forming complex > aldehyde decarbonylase component CER1 (4); Cell wall organisation > cutin and suberin > cuticular lipid formation > alkane-forming pathway > CER1-CER3 alkane-forming complex > aldehyde-generating component CER3 (3); Cell wall organisation > cutin and suberin > cuticular lipid formation > alkane-forming pathway > CER1-CER3 alkane-forming complex > electron supply module (5)

Cell wall organisation > cutin and suberin > cuticular lipid formation > alkane-forming pathway > CER1-CER3 alkane-forming complex > aldehyde decarbonylase component CER1 (4):
V3.Lp_chr1_0G8306, V3.Lp_chr2_0G17828, V3.Lp_chr6_0G12040, V3.Lp_chr6_0G19808

Cell wall organisation > cutin and suberin > cuticular lipid formation > alkane-forming pathway > CER1-CER3 alkane-forming complex > aldehyde-generating component CER3 (3):
V3.Lp_chr5_0G13244, V3.Lp_chr6_0G5344, V3.Lp_chr7_0.1G11826

Cell wall organisation > cutin and suberin > cuticular lipid formation > alkane-forming pathway > CER1-CER3 alkane-forming complex > electron supply module (5):
V3.Lp_chr3_0G26396 V3.Lp_chr1_0G9932 V3.Lp_chr5_0G6460 V3.Lp_chr6_0G12642 V3.Lp_chr1_0G752
